Pathway: Aminoacyl-tRNA biosynthesis - Dietzia psychralcaliphila
KEGG pathway dpc00970
Organism: Dietzia psychralcaliphila (Prokaryotes > Bacteria > Actinomycetota > Dietzia)
Projected from a reference pathway through KEGG orthologs, so not all of it need apply to this organism.
Class: Genetic Information Processing > Translation

Reactions
* L-Tyrosine => L-Tyrosyl-tRNA(Tyr). ATP + L-Tyrosine + tRNA(Tyr) <=> AMP + Diphosphate + L-Tyrosyl-tRNA(Tyr) (R02918, EC 6.1.1.1). Catalysed by tyrosyl-tRNA synthetase: A6048_07135.
* L-Alanine => L-Alanyl-tRNA. ATP + L-Alanine + tRNA(Ala) <=> AMP + Diphosphate + L-Alanyl-tRNA (R03038, EC 6.1.1.7). Catalysed by alanyl-tRNA synthetase: A6048_08735.
* L-Arginine => L-Arginyl-tRNA(Arg). ATP + L-Arginine + tRNA(Arg) <=> AMP + Diphosphate + L-Arginyl-tRNA(Arg) (R03646, EC 6.1.1.19). Catalysed by arginyl-tRNA synthetase: A6048_09910.
* L-Asparaginyl-tRNA(Asn) => L-Aspartyl-tRNA(Asn). L-Asparaginyl-tRNA(Asn) + L-Glutamate + Orthophosphate + ADP <=> L-Aspartyl-tRNA(Asn) + L-Glutamine + ATP + H2O (R04212, EC 6.3.5.6). Catalysed by aspartyl-tRNA(Asn)/glutamyl-tRNA(Gln) amidotransferase subunit A: A6048_02930, A6048_09700; aspartyl-tRNA(Asn)/glutamyl-tRNA(Gln) amidotransferase subunit B: A6048_09685; aspartyl-tRNA(Asn)/glutamyl-tRNA(Gln) amidotransferase subunit C: A6048_09705.
* L-Cysteine => L-Cysteinyl-tRNA(Cys). ATP + L-Cysteine + tRNA(Cys) <=> AMP + Diphosphate + L-Cysteinyl-tRNA(Cys) (R03650, EC 6.1.1.16). Catalysed by cysteinyl-tRNA synthetase: A6048_02895.
* Glutaminyl-tRNA => L-Glutamyl-tRNA(Gln). Glutaminyl-tRNA + L-Glutamate + Orthophosphate + ADP <=> L-Glutamyl-tRNA(Gln) + L-Glutamine + ATP + H2O (R03905, EC 6.3.5.7). Catalysed by aspartyl-tRNA(Asn)/glutamyl-tRNA(Gln) amidotransferase subunit A: A6048_02930, A6048_09700; aspartyl-tRNA(Asn)/glutamyl-tRNA(Gln) amidotransferase subunit B: A6048_09685; aspartyl-tRNA(Asn)/glutamyl-tRNA(Gln) amidotransferase subunit C: A6048_09705.
* Glycine => Glycyl-tRNA(Gly). ATP + Glycine + tRNA(Gly) <=> AMP + Diphosphate + Glycyl-tRNA(Gly) (R03654, EC 6.1.1.14). Catalysed by glycyl-tRNA synthetase: A6048_05845.
* L-Histidine => L-Histidyl-tRNA(His). ATP + L-Histidine + tRNA(His) <=> AMP + Diphosphate + L-Histidyl-tRNA(His) (R03655, EC 6.1.1.21). Catalysed by histidyl-tRNA synthetase: A6048_08760.
* L-Isoleucine => L-Isoleucyl-tRNA(Ile). ATP + L-Isoleucine + tRNA(Ile) <=> AMP + Diphosphate + L-Isoleucyl-tRNA(Ile) (R03656, EC 6.1.1.5). Catalysed by isoleucyl-tRNA synthetase: ileS (A6048_06435).
* L-Leucine => L-Leucyl-tRNA. ATP + L-Leucine + tRNA(Leu) <=> AMP + Diphosphate + L-Leucyl-tRNA (R03657, EC 6.1.1.4). Catalysed by leucyl-tRNA synthetase: A6048_17615.
* L-Lysine => L-Lysyl-tRNA. ATP + L-Lysine + tRNA(Lys) <=> AMP + Diphosphate + L-Lysyl-tRNA (R03658, EC 6.1.1.6). Catalysed by lysyl-tRNA synthetase, class II: A6048_02780.
* L-Methionine => L-Methionyl-tRNA. ATP + L-Methionine + tRNA(Met) <=> AMP + Diphosphate + L-Methionyl-tRNA (R03659, EC 6.1.1.10). Catalysed by methionyl-tRNA synthetase: A6048_11730.
* L-Methionyl-tRNA + 10-Formyltetrahydrofolate <=> Tetrahydrofolate + N-Formylmethionyl-tRNA (R03940, EC 2.1.2.9). Catalysed by methionyl-tRNA formyltransferase: A6048_08605.
* L-Phenylalanine => L-Phenylalanyl-tRNA(Phe). ATP + L-Phenylalanine + tRNA(Phe) <=> AMP + Diphosphate + L-Phenylalanyl-tRNA(Phe) (R03660, EC 6.1.1.20). Catalysed by phenylalanyl-tRNA synthetase alpha chain: A6048_07065; phenylalanyl-tRNA synthetase beta chain: A6048_07070.
* L-Proline => L-Prolyl-tRNA(Pro). ATP + L-Proline + tRNA(Pro) <=> AMP + Diphosphate + L-Prolyl-tRNA(Pro) (R03661, EC 6.1.1.15). Catalysed by prolyl-tRNA synthetase: A6048_09215.
* L-Serine => L-Seryl-tRNA(Ser). ATP + L-Serine + tRNA(Ser) <=> AMP + Diphosphate + L-Seryl-tRNA(Ser) (R03662, EC 6.1.1.11). Catalysed by seryl-tRNA synthetase: A6048_01415.
* L-Threonine => L-Threonyl-tRNA(Thr). ATP + L-Threonine + tRNA(Thr) <=> AMP + Diphosphate + L-Threonyl-tRNA(Thr) (R03663, EC 6.1.1.3). Catalysed by threonyl-tRNA synthetase: thrS (A6048_08870).
* L-Tryptophan => L-Tryptophanyl-tRNA(Trp). ATP + L-Tryptophan + tRNA(Trp) <=> AMP + Diphosphate + L-Tryptophanyl-tRNA(Trp) (R03664, EC 6.1.1.2). Catalysed by tryptophanyl-tRNA synthetase: A6048_04400.
* L-Valine => L-Valyl-tRNA(Val). ATP + L-Valine + tRNA(Val) <=> AMP + Diphosphate + L-Valyl-tRNA(Val) (R03665, EC 6.1.1.9). Catalysed by valyl-tRNA synthetase: A6048_05570.
* L-Aspartate => L-Aspartyl-tRNA(Asp). tRNA(Asp) + L-Aspartate + ATP <=> L-Aspartyl-tRNA(Asp) + Diphosphate + AMP (R05577, EC 6.1.1.12). Catalysed by aspartyl-tRNA synthetase: A6048_08750.
* L-Glutamate => L-Glutamyl-tRNA(Glu). tRNA(Glu) + L-Glutamate + ATP <=> L-Glutamyl-tRNA(Glu) + Diphosphate + AMP (R05578, EC 6.1.1.17). Catalysed by glutamyl-tRNA synthetase: A6048_01825, A6048_09600.
* L-Serine => L-Seryl-tRNA(Sec). ATP + L-Serine + tRNA(Sec) <=> AMP + Diphosphate + L-Seryl-tRNA(Sec) (R08218, EC 6.1.1.11). Catalysed by seryl-tRNA synthetase: A6048_01415.

Other genes on the map
* A6048_00050: tRNA-Ala [K14218]
* A6048_04970: tRNA-Ala [K14218]
* A6048_11795: tRNA-Ala [K14218]
* A6048_01710: tRNA-Arg [K14219]
* A6048_04095: tRNA-Arg [K14219]
* A6048_05310: tRNA-Arg [K14219]
* A6048_09915: tRNA-Arg [K14219]
* A6048_05895: tRNA-Asn [K14220]
* A6048_03770: tRNA-Asp [K14221]
* A6048_08890: tRNA-Cys [K14222]
* A6048_09595: tRNA-Gln [K14223]
* A6048_11595: tRNA-Gln [K14223]
* A6048_03765: tRNA-Glu [K14224]
* A6048_09570: tRNA-Glu [K14224]
* A6048_09590: tRNA-Glu [K14224]
* A6048_05460: tRNA-Gly [K14225]
* A6048_08885: tRNA-Gly [K14225]
* A6048_15215: tRNA-Gly [K14225]
* A6048_05255: tRNA-His [K14226]
* A6048_00045: tRNA-Ile [K14227]
* A6048_00195: tRNA-Leu [K14228]
* A6048_05125: tRNA-Leu [K14228]
* A6048_06945: tRNA-Leu [K14228]
* A6048_08240: tRNA-Leu [K14228]
* A6048_11045: tRNA-Leu [K14228]
* A6048_03760: tRNA-Lys [K14229]
* A6048_05200: tRNA-Lys [K14229]
* A6048_04860: tRNA-Met [K14230]
* A6048_05910: tRNA-Met [K14230]
* A6048_11285: tRNA-Met [K14230]
* A6048_12850: tRNA-Met [K14230]
* A6048_03775: tRNA-Phe [K14231]
* A6048_02330: tRNA-Pro [K14232]
* A6048_05465: tRNA-Pro [K14232]
* A6048_07240: tRNA-Pro [K14232]
* A6048_01665: tRNA-Ser [K14233]
* A6048_01705: tRNA-Ser [K14233]
* A6048_01795: tRNA-Ser [K14233]
* A6048_01910: tRNA-Ser [K14233]
* A6048_02515: tRNA-Thr [K14234]
* A6048_03500: tRNA-Thr [K14234]
* A6048_12855: tRNA-Thr [K14234]
* A6048_12805: tRNA-Trp [K14235]
* A6048_12890: tRNA-Tyr [K14236]
* A6048_05975: tRNA-Val [K14237]
* A6048_05985: tRNA-Val [K14237]
* A6048_08880: tRNA-Val [K14237]
* A6048_08895: tRNA-Val [K14237]
